Clusters of the STRING functional association network
Organism: Oryza glaberrima
Each line gives the genes, then the name.

I1NT62_ORYGL, I1PAD1_ORYGL, I1PAM7_ORYGL, I1PEE6_ORYGL, I1PRG6_ORYGL, I1PWC3_ORYGL, I1Q092_ORYGL, I1QDH7_ORYGL, I1QT75_ORYGL, I1QV05_ORYGL, I1QX13_ORYGL -> Ubiquitin-activating enzyme E1, C-terminal, and Synthesis of active ubiquitin: roles of E1 and E2 enzymes
I1NUQ2_ORYGL, I1NWQ2_ORYGL, I1PH70_ORYGL, I1PQZ0_ORYGL, I1PUT9_ORYGL, I1Q320_ORYGL, I1Q7F3_ORYGL, I1QAW5_ORYGL, I1QT98_ORYGL, I1R3B3_ORYGL, I1R3M1_ORYGL, I1R3Q1_ORYGL -> Polysaccharide biosynthesis C-terminal domain, and MatE
I1NT62_ORYGL, I1PAM7_ORYGL, I1PWC3_ORYGL, I1Q092_ORYGL, I1QDH7_ORYGL, I1QX13_ORYGL -> Ubiquitin-activating enzyme E1 FCCH domain, and Cellular response to water stimulus
I1NWQ2_ORYGL, I1PH70_ORYGL, I1PQZ0_ORYGL, I1Q7F3_ORYGL, I1R3B3_ORYGL -> Multi antimicrobial extrusion protein DinF-like, and MatE
I1NNF7_ORYGL, I1NRM5_ORYGL, I1NSC4_ORYGL, I1NVJ6_ORYGL, I1P1T7_ORYGL, I1P5W3_ORYGL, I1P853_ORYGL, I1PPJ3_ORYGL, I1PWY1_ORYGL, I1Q1B8_ORYGL, I1Q4U8_ORYGL, I1QB39_ORYGL, I1QDM3_ORYGL, I1QF30_ORYGL, I1QR06_ORYGL, I1QT51_ORYGL, I1QTL5_ORYGL -> Mixed, incl. CCB3/YggT, and MatE
I1NRM5_ORYGL, I1NVJ6_ORYGL, I1P1T7_ORYGL, I1P5W3_ORYGL, I1P853_ORYGL, I1PPJ3_ORYGL, I1PWY1_ORYGL, I1Q1B8_ORYGL, I1Q4U8_ORYGL, I1QF30_ORYGL, I1QT51_ORYGL, I1QTL5_ORYGL -> Mixed, incl. CCB3/YggT, and Etioplast membrane
I1NRM5_ORYGL, I1NVJ6_ORYGL, I1P1T7_ORYGL, I1P5W3_ORYGL, I1P853_ORYGL, I1PWY1_ORYGL, I1QF30_ORYGL -> Mixed, incl. CCB3/YggT, and Etioplast membrane
I1P2Q1_ORYGL, I1PH11_ORYGL, I1PUT4_ORYGL, I1QEA6_ORYGL, I1QFL4_ORYGL, I1QFQ6_ORYGL, I1R1W9_ORYGL, I1R736_ORYGL -> Mixed, incl. Lipase 3 N-terminal region, and Galactolipase activity
I1NNP9_ORYGL, I1P2R3_ORYGL, I1P2R4_ORYGL, I1P4Z7_ORYGL, I1P5M9_ORYGL, I1PF13_ORYGL, I1PNK6_ORYGL, I1PQ24_ORYGL, I1PQ75_ORYGL, I1PVB0_ORYGL, I1PYT3_ORYGL, I1PZQ9_ORYGL, I1Q066_ORYGL, I1Q072_ORYGL, I1Q323_ORYGL, I1QC08_ORYGL, I1QCT2_ORYGL, I1QFL5_ORYGL, I1QJV4_ORYGL, I1QKM1_ORYGL, I1QWX3_ORYGL, I1QWX4_ORYGL, I1R0S7_ORYGL -> Mixed, incl. PPPDE peptidase domain, and Lipase-like
I1P2R3_ORYGL, I1P5M9_ORYGL, I1PNK6_ORYGL, I1PQ24_ORYGL, I1PQ75_ORYGL, I1PVB0_ORYGL, I1PYT3_ORYGL, I1QJV4_ORYGL, I1QWX3_ORYGL, I1QWX4_ORYGL -> deNEDDylase activity, and PPPDE peptidase domain
I1P2R3_ORYGL, I1PQ75_ORYGL, I1QJV4_ORYGL, I1QWX3_ORYGL, I1QWX4_ORYGL -> deNEDDylase activity, and PPPDE putative peptidase domain
I1NNP9_ORYGL, I1P2R4_ORYGL, I1P4Z7_ORYGL, I1PF13_ORYGL, I1Q323_ORYGL, I1QC08_ORYGL, I1QFL5_ORYGL, I1QKM1_ORYGL, I1R0S7_ORYGL -> Mixed, incl. Lipase-like, and PPPDE peptidase domain
I1PAD1_ORYGL, I1PEE6_ORYGL, I1PRG6_ORYGL, I1QT75_ORYGL, I1QV05_ORYGL -> Synthesis of active ubiquitin: roles of E1 and E2 enzymes, and Ubiquitin-activating enzyme E1, C-terminal
I1NTS8_ORYGL, I1NVJ0_ORYGL, I1NWP5_ORYGL, I1P2Y6_ORYGL, I1P3E1_ORYGL, I1PDS0_ORYGL, I1PPK3_ORYGL, I1PTW4_ORYGL, I1PVC7_ORYGL, I1PYY9_ORYGL, I1PZD9_ORYGL, I1QIN5_ORYGL, I1QM65_ORYGL, I1QR91_ORYGL, I1QXE7_ORYGL, I1QXE8_ORYGL, I1QXE9_ORYGL, I1QXF3_ORYGL, I1R1V9_ORYGL, I1R3R8_ORYGL, I1R3R9_ORYGL, I1R4D2_ORYGL, I1R800_ORYGL -> Mixed, incl. Nicotinate transport, and Major facilitator superfamily
I1NTS8_ORYGL, I1P3E1_ORYGL, I1PTW4_ORYGL, I1PYY9_ORYGL, I1QIN5_ORYGL, I1QM65_ORYGL, I1QXE7_ORYGL, I1QXE8_ORYGL, I1QXE9_ORYGL, I1QXF3_ORYGL, I1R3R8_ORYGL, I1R3R9_ORYGL, I1R4D2_ORYGL -> Folate biosynthesis, and NRT1/PTR family
I1PYY9_ORYGL, I1QM65_ORYGL, I1QXE7_ORYGL, I1QXF3_ORYGL, I1R3R9_ORYGL -> Major facilitator superfamily, and RNA polymerase II CTD heptapeptide repeat kinase activity
I1PPK3_ORYGL, I1PVC7_ORYGL, I1PZD9_ORYGL, I1QR91_ORYGL, I1R1V9_ORYGL, I1R800_ORYGL -> Mixed, incl. Nicotinate transport, and Amino acid homeostasis
I1NZS6_ORYGL, I1PAI7_ORYGL, I1PNH6_ORYGL, I1PR21_ORYGL, I1Q464_ORYGL, I1QH30_ORYGL, I1QJ15_ORYGL, I1QLM7_ORYGL, I1QLN0_ORYGL, I1QLN1_ORYGL, I1QLN2_ORYGL, I1QLN4_ORYGL, I1QLN8_ORYGL, I1QP08_ORYGL, I1QP23_ORYGL, I1QTH0_ORYGL -> Ubiquitin carboxyl-terminal hydrolase, and Double-stranded RNA binding
I1NZS6_ORYGL, I1PNH6_ORYGL, I1PR21_ORYGL, I1Q464_ORYGL, I1QP08_ORYGL, I1QP23_ORYGL -> Mixed, incl. U1-like zinc finger, and Purine 5-nucleotidase
I1PAI7_ORYGL, I1QJ15_ORYGL, I1QLN0_ORYGL, I1QLN1_ORYGL, I1QLN2_ORYGL, I1QLN4_ORYGL -> Ubiquitin carboxyl-terminal hydrolase, and Ubiquitin carboxyl-terminal hydrolase
I1NPR4_ORYGL, I1NPR6_ORYGL, I1NSI8_ORYGL, I1NTM8_ORYGL, I1NYF5_ORYGL, I1NYF8_ORYGL, I1NYW6_ORYGL, I1NYW7_ORYGL, I1NYX1_ORYGL, I1P4F3_ORYGL, I1PE58_ORYGL, I1PEJ0_ORYGL, I1PEP8_ORYGL, I1PEP9_ORYGL, I1PFN4_ORYGL, I1PGG9_ORYGL, I1PGX2_ORYGL, I1PJC0_ORYGL, I1PJD6_ORYGL, I1PJD7_ORYGL, I1PJQ7_ORYGL, I1PJR0_ORYGL, I1PJR3_ORYGL, I1PK46_ORYGL, I1PK47_ORYGL, I1PLR9_ORYGL, I1PMU5_ORYGL, I1PWV2_ORYGL, I1PXR0_ORYGL, I1Q0N0_ORYGL, I1Q1K1_ORYGL, I1Q1K3_ORYGL, I1Q1P6_ORYGL, I1Q5L0_ORYGL, I1Q5L1_ORYGL, I1Q8V9_ORYGL, I1Q8W3_ORYGL, I1Q9C1_ORYGL, I1Q9C6_ORYGL, I1QAW8_ORYGL, I1QAX0_ORYGL, I1QAX1_ORYGL, I1QAX4_ORYGL, I1QB07_ORYGL, I1QCB1_ORYGL, I1QE24_ORYGL, I1QG06_ORYGL, I1QM01_ORYGL, I1QMZ6_ORYGL, I1QQH4_ORYGL, I1QQH5_ORYGL, I1QQH7_ORYGL, I1QSA1_ORYGL, I1QSS7_ORYGL, I1QSY6_ORYGL, I1QZU1_ORYGL, I1R6L7_ORYGL -> UDP-glucuronosyl/UDP-glucosyltransferase
I1NPR6_ORYGL, I1NSI8_ORYGL, I1NTM8_ORYGL, I1NYF5_ORYGL, I1NYW6_ORYGL, I1NYW7_ORYGL, I1NYX1_ORYGL, I1PEJ0_ORYGL, I1PEP8_ORYGL, I1PEP9_ORYGL, I1PFN4_ORYGL, I1PGX2_ORYGL, I1PJC0_ORYGL, I1PJD6_ORYGL, I1PJD7_ORYGL, I1PJQ7_ORYGL, I1PJR0_ORYGL, I1PK46_ORYGL, I1PK47_ORYGL, I1PLR9_ORYGL, I1PMU5_ORYGL, I1PWV2_ORYGL, I1PXR0_ORYGL, I1Q0N0_ORYGL, I1Q1K1_ORYGL, I1Q1K3_ORYGL, I1Q1P6_ORYGL, I1Q5L1_ORYGL, I1Q8W3_ORYGL, I1Q9C1_ORYGL, I1Q9C6_ORYGL, I1QAW8_ORYGL, I1QAX0_ORYGL, I1QAX1_ORYGL, I1QAX4_ORYGL, I1QB07_ORYGL, I1QE24_ORYGL, I1QG06_ORYGL, I1QM01_ORYGL, I1QMZ6_ORYGL, I1QQH4_ORYGL, I1QSA1_ORYGL, I1QSY6_ORYGL, I1QZU1_ORYGL, I1R6L7_ORYGL -> UDP-glucuronosyl/UDP-glucosyltransferase
I1NPR6_ORYGL, I1NSI8_ORYGL, I1NTM8_ORYGL, I1NYF5_ORYGL, I1NYW6_ORYGL, I1NYW7_ORYGL, I1NYX1_ORYGL, I1PEP9_ORYGL, I1PFN4_ORYGL, I1PGX2_ORYGL, I1PJC0_ORYGL, I1PJD6_ORYGL, I1PJD7_ORYGL, I1PJR0_ORYGL, I1PK46_ORYGL, I1PK47_ORYGL, I1PLR9_ORYGL, I1PMU5_ORYGL, I1PXR0_ORYGL, I1Q0N0_ORYGL, I1Q1K1_ORYGL, I1Q1K3_ORYGL, I1Q5L1_ORYGL, I1Q8W3_ORYGL, I1Q9C1_ORYGL, I1Q9C6_ORYGL, I1QAX0_ORYGL, I1QAX1_ORYGL, I1QAX4_ORYGL, I1QB07_ORYGL, I1QE24_ORYGL, I1QM01_ORYGL, I1QMZ6_ORYGL, I1QQH4_ORYGL, I1QSA1_ORYGL, I1QSY6_ORYGL, I1QZU1_ORYGL, I1R6L7_ORYGL -> UDP-glucuronosyl/UDP-glucosyltransferase
I1NSI8_ORYGL, I1NTM8_ORYGL, I1NYW6_ORYGL, I1NYW7_ORYGL, I1NYX1_ORYGL, I1PGX2_ORYGL, I1PJD6_ORYGL, I1PJD7_ORYGL, I1PJR0_ORYGL, I1PK46_ORYGL, I1PK47_ORYGL, I1PXR0_ORYGL, I1Q0N0_ORYGL, I1Q1K1_ORYGL, I1Q1K3_ORYGL, I1Q5L1_ORYGL, I1Q9C1_ORYGL, I1QAX4_ORYGL, I1QM01_ORYGL, I1QMZ6_ORYGL, I1QSA1_ORYGL, I1QZU1_ORYGL -> Mixed, incl. Quercetin 7-O-glucosyltransferase activity, and Xenobiotic catabolic process
I1NSI8_ORYGL, I1NYW7_ORYGL, I1PGX2_ORYGL, I1PJD6_ORYGL, I1PJR0_ORYGL, I1PXR0_ORYGL, I1Q0N0_ORYGL, I1Q1K1_ORYGL, I1Q9C1_ORYGL, I1QAX4_ORYGL, I1QM01_ORYGL, I1QMZ6_ORYGL, I1QSA1_ORYGL, I1QZU1_ORYGL -> Benzoxazinoid biosynthesis, and UDP-glycosyltransferase family, conserved site
I1NSI8_ORYGL, I1NYW7_ORYGL, I1PGX2_ORYGL, I1Q0N0_ORYGL, I1Q9C1_ORYGL, I1QM01_ORYGL, I1QMZ6_ORYGL -> Mixed, incl. Benzoxazinoid biosynthesis, and Xenobiotic catabolic process
I1PJD6_ORYGL, I1PJR0_ORYGL, I1PXR0_ORYGL, I1QAX4_ORYGL, I1QSA1_ORYGL -> Quercetin 7-O-glucosyltransferase activity, and UDP-glycosyltransferase family, conserved site
I1NTM8_ORYGL, I1NYW6_ORYGL, I1PJD7_ORYGL, I1PK46_ORYGL, I1Q5L1_ORYGL -> Mixed, incl. Glycosyltransferase family 28 C-terminal domain, and Xenobiotic catabolic process
I1NYF5_ORYGL, I1PEP9_ORYGL, I1PFN4_ORYGL, I1PJC0_ORYGL, I1PMU5_ORYGL, I1Q9C6_ORYGL, I1QAX0_ORYGL, I1QAX1_ORYGL, I1QB07_ORYGL, I1QE24_ORYGL, I1QQH4_ORYGL, I1R6L7_ORYGL -> UDP-glucuronosyl/UDP-glucosyltransferase
I1PFN4_ORYGL, I1PJC0_ORYGL, I1PMU5_ORYGL, I1QAX1_ORYGL, I1R6L7_ORYGL -> Glycosyltransferase family 28 C-terminal domain, and UDP-glycosyltransferase family, conserved site
I1NYF5_ORYGL, I1PEP9_ORYGL, I1QAX0_ORYGL, I1QE24_ORYGL, I1QQH4_ORYGL -> Quercetin 7-O-glucosyltransferase activity, and Zeatin biosynthesis
I1PEP8_ORYGL, I1PJQ7_ORYGL, I1PWV2_ORYGL, I1QAW8_ORYGL, I1QG06_ORYGL -> UDP-glycosyltransferase family, conserved site
I1NPR4_ORYGL, I1NYF8_ORYGL, I1P4F3_ORYGL, I1PE58_ORYGL, I1PGG9_ORYGL, I1PJR3_ORYGL, I1Q5L0_ORYGL, I1Q8V9_ORYGL, I1QCB1_ORYGL, I1QQH5_ORYGL, I1QQH7_ORYGL, I1QSS7_ORYGL -> UDP-glycosyltransferase family, conserved site
I1NPR4_ORYGL, I1NYF8_ORYGL, I1P4F3_ORYGL, I1PJR3_ORYGL, I1Q8V9_ORYGL, I1QQH7_ORYGL -> Mixed, incl. Xenobiotic catabolic process, and Quercetin 7-O-glucosyltransferase activity
I1NMR0_ORYGL, I1NQ11_ORYGL, I1P2H4_ORYGL, I1PLB4_ORYGL, I1PQ50_ORYGL, I1Q454_ORYGL, I1QLF8_ORYGL, I1QP00_ORYGL, I1QPG5_ORYGL, I1R469_ORYGL -> Nedd8-like ubiquitin, and Ubiquitin conserved site
I1NMR0_ORYGL, I1NQ11_ORYGL, I1Q454_ORYGL, I1QLF8_ORYGL, I1QPG5_ORYGL -> Nedd8-like ubiquitin, and S27a-like superfamily
G2XMS0_ORYGL, I1P5A1_ORYGL, I1PJR8_ORYGL, I1Q1K0_ORYGL, I1Q8W0_ORYGL, I1Q9G3_ORYGL -> Mixed, incl. Anthocyanin biosynthesis, and Flavonol metabolic process
I1PNR2_ORYGL, I1PNR3_ORYGL, I1PNR4_ORYGL, I1PNW9_ORYGL, I1PNX1_ORYGL, I1QG12_ORYGL -> Cis-zeatin O-beta-D-glucosyltransferase activity
I1NKR2_ORYGL, I1NKR3_ORYGL, I1NKR4_ORYGL, I1NYD5_ORYGL, I1NYF3_ORYGL, I1NYF4_ORYGL, I1P3F8_ORYGL, I1PBG1_ORYGL, I1PI75_ORYGL, I1PN53_ORYGL, I1PN54_ORYGL, I1PSW5_ORYGL, I1PSW7_ORYGL, I1PSY2_ORYGL, I1PU58_ORYGL, I1PWZ8_ORYGL, I1PWZ9_ORYGL, I1Q083_ORYGL, I1Q3C8_ORYGL, I1Q826_ORYGL, I1QB58_ORYGL, I1QB66_ORYGL, I1QL07_ORYGL, I1QNJ8_ORYGL, I1QPJ7_ORYGL, I1QZW1_ORYGL, I1R000_ORYGL, I1R001_ORYGL, I1R006_ORYGL -> Mixed, incl. Anthocyanin biosynthesis, and Sesquiterpenoid catabolic process
I1NYD5_ORYGL, I1NYF3_ORYGL, I1NYF4_ORYGL, I1PBG1_ORYGL, I1PSW5_ORYGL, I1PSY2_ORYGL, I1PWZ8_ORYGL, I1PWZ9_ORYGL, I1Q083_ORYGL, I1Q3C8_ORYGL, I1Q826_ORYGL, I1QZW1_ORYGL, I1R000_ORYGL, I1R001_ORYGL, I1R006_ORYGL -> Anthocyanin biosynthesis, and Anthocyanin-containing compound biosynthetic process
